D-mannose degradation

Organism: Elaeis guineensis
Source: OilpalmCyc enzyme list, placed on PMN pathways by enzyme name (computationally predicted pathway/genome database)

Reactions in order:
1. an [HPr protein]-Nπ-phospho-L-histidine [in] + D-mannopyranose [out] => D-mannopyranose 6-phosphate [in] + an [HPr]-L-histidine [in] (EC 2.7.1.191; TRANS-RXN-165; location: inner membrane (sensu Gram-negative Bacteria))
   no enzyme is linked to this step in the database
2. D-mannopyranose 6-phosphate <=> β-D-fructofuranose 6-phosphate (EC 5.3.1.8; MANNPISOM-RXN)
   enzyme: mannose-6-phosphate isomerase, encoded by p5.00_sc00058_p0020, p5.00_sc00001_p0767

Genes (2): p5.00_sc00058_p0020, p5.00_sc00001_p0767

Identifier: MANNCAT-PWY
Pathway class: D-Mannose-Degradation
Linked pathways: β-D-fructofuranose 6-phosphate -> glycolysis II (from fructose 6-phosphate)
Evidence in the reference record: experimental

Summary (from the reference record of this pathway):
Note: The existence of this pathway has been computationally predicted in more than one plant species. The set of predicted target species can be identified by clicking on the computer icon in the upper right corner of the pathway page and reading the CURATOR11 references. Preliminary reviews by PMN curators, based on various criteria, indicate that the pathway might be relevant in the predicted target species. Nevertheless, experimental evidence to support the existence of this pathway in these species was not found through a literature scan. General Information: There is no convincing evidence for the occurence of free mannose in plants other than during the breakdown of reserve mannans of seeds and the storage mannans of certain vegetative organs. Release of free mannose from storage polymers requires the cooperative activity of α-glycosidases, β-mannanases and β-mannosidases (for review, see ). Nevertheless, D-mannose is a common constituent of carbohydrates and glycoproteins in the cell wall. Following a study of two hexokinases (HKs) in spinach (hexokinases I and II), which were shown to have very low apparent Km values for mannose and high mannokinase activity, it was postulated that those enzymes might contribute to an apparent lack of free mannose in green leaves. In general, mannose is transported into the cell and phosphorylated by HK with an efficiency comparable to glucose. However, the metabolism of α-D-mannose 6-phosphate by either hexose phosphate isomerase (as depicted in this pathway; EC 5.3.1.8) or hexose-6-phosphate dehydrogenase is inefficient (for review, see [PMID 7827498]).
